D-Alanine metabolism in Mycobacterium ulcerans (strain Agy99)
Subsystem of Path2Models BMID000000141880, a genome-scale metabolic model of Mycobacterium ulcerans (strain Agy99). It holds 2 reactions and 4 genes.
The model assigns no subsystems; reactions are grouped by the KEGG pathway of their KEGG reaction, so a group may be only a fragment of its pathway. Arrows are two-way because the pipeline did not curate directions.

1. D-alanine:D-alanine ligase (ADP-forming), EC 6.3.2.4
   H(+) + D-alanyl-D-alanine + ADP + phosphate <=> 2 D-alanine zwitterion + ATP  (intracellular)
   Genes: MUL_1976 or MetaCyc_GCUY_2142_MONOMER

2. alanine racemase, EC 5.1.1.1
   D-alanine zwitterion <=> L-alanine zwitterion  (intracellular)
   Genes: MUL_0879 or MetaCyc_GCUY_1065_MONOMER